Pathway: Glycerophospholipid metabolism - Pseudomonas tolaasii
KEGG pathway ptol00564
Organism: Pseudomonas tolaasii (Prokaryotes > Bacteria > other Gammaproteobacteria > Pseudomonas)
Projected from a reference pathway through KEGG orthologs, so not all of it need apply to this organism.
Only part of this genome's gene assignments is listed here.
Class: Metabolism > Lipid metabolism

[Phosphatidylethanolamine (PE) biosynthesis, PA => PS => PE (module M00093, complete in this genome)]
Step 1: Phosphatidate => CDP-diacylglycerol. Reaction R01799.
Step 2: CDP-diacylglycerol => Phosphatidylserine. CDP-diacylglycerol + L-Serine <=> CMP + Phosphatidylserine (R01800, EC 2.7.8.8). Catalysed by CDP-diacylglycerol---serine O-phosphatidyltransferase: pssA (I7845_13405); CDP-diacylglycerol---serine O-phosphatidyltransferase: pssA (I7845_24600).
Step 3: Phosphatidylserine => Phosphatidylethanolamine. Phosphatidylserine <=> Phosphatidylethanolamine + CO2 (R02055, EC 4.1.1.65). Catalysed by phosphatidylserine decarboxylase: psd (I7845_02615).

[Further reactions]
* 1,2-Diacyl-sn-glycerol => Phosphatidate. ATP + 1,2-Diacyl-sn-glycerol <=> ADP + Phosphatidate (R02240, EC 2.7.1.107). Catalysed by diacylglycerol kinase (ATP): I7845_05990.
* sn-Glycerol 3-phosphate <=> Glycerone phosphate. sn-Glycerol 3-phosphate + NAD+ <=> Glycerone phosphate + NADH + H+ (R00842, EC 1.1.1.94). Catalysed by glycerol-3-phosphate dehydrogenase (NAD(P)+): I7845_08980.
* sn-Glycerol 3-phosphate <=> Glycerone phosphate. sn-Glycerol 3-phosphate + NADP+ <=> Glycerone phosphate + NADPH + H+ (R00844, EC 1.1.1.94). Catalysed by glycerol-3-phosphate dehydrogenase (NAD(P)+): I7845_08980.
* sn-Glycerol 3-phosphate <=> Glycerone phosphate. sn-Glycerol 3-phosphate + FAD <=> Glycerone phosphate + FADH2 (R00848, EC 1.1.5.3). Catalysed by glycerol-3-phosphate dehydrogenase: glpD (I7845_05665).
* sn-Glycerol 3-phosphate => 1-Acyl-sn-glycerol 3-phosphate. sn-Glycerol 3-phosphate + Acyl-CoA <=> 1-Acyl-sn-glycerol 3-phosphate + CoA (R00851, EC 2.3.1.15). Catalysed by glycerol-3-phosphate O-acyltransferase: plsB (I7845_06240).
* sn-Glycerol 3-phosphate => 1-Acyl-sn-glycerol 3-phosphate. Acyl phosphate + sn-Glycerol 3-phosphate <=> 1-Acyl-sn-glycerol 3-phosphate + Orthophosphate (R12241, EC 2.3.1.275). Catalysed by acyl phosphate:glycerol-3-phosphate acyltransferase: plsY (I7845_26305).
* Ethanolamine <=> Acetaldehyde. Ethanolamine <=> Acetaldehyde + Ammonia (R00749, EC 4.3.1.7). Catalysed by ethanolamine ammonia-lyase small subunit: eutC (I7845_25555).
* CDP-diacylglycerol => Phosphatidate. CDP-diacylglycerol + H2O <=> CMP + Phosphatidate (R01797, EC 3.6.1.26). Catalysed by CDP-diacylglycerol pyrophosphatase: I7845_15195.
* CDP-diacylglycerol => Phosphatidylglycerophosphate. CDP-diacylglycerol + sn-Glycerol 3-phosphate <=> CMP + Phosphatidylglycerophosphate (R01801, EC 2.7.8.5). Catalysed by CDP-diacylglycerol---glycerol-3-phosphate 3-phosphatidyltransferase: pgsA (I7845_10715).
* Phosphatidylglycerol => Cardiolipin. Phosphatidylglycerol + Phosphatidylethanolamine <=> Cardiolipin + Ethanolamine (R11062, EC 2.7.8.-). Catalysed by cardiolipin synthase C: I7845_28170.

[Other genes on the map]
* I7845_27285: haloacid dehalogenase-like hydrolase [K21830; EC 3.1.3.75]

[Modules complete in this genome]
* Phosphatidylethanolamine (PE) biosynthesis, PA => PS => PE (M00093)
